Organism: Drosophila kikkawai. Proteins placed by automatic annotation (unreviewed entries).

Sub-pathway: 5,6,7,8-tetrahydrofolate from 7,8-dihydrofolate
Step 1 of 1: dihydrofolate reductase (EC 1.5.1.3). Genes: Dhfr (A0A6P4I204)
  (6S)-5,6,7,8-tetrahydrofolate + NADP(+) = 7,8-dihydrofolate + NADPH + H(+) [RHEA:15009]

Pathway: tetrahydrofolate biosynthesis (cofactor biosynthesis) in Drosophila kikkawai.
